# Polyketide sugar unit biosynthesis - Parasphingopyxis algicola
KEGG pathway palg00523
Organism: Parasphingopyxis algicola (Prokaryotes > Bacteria > Alphaproteobacteria > Parasphingopyxis)
Derived from the reference map by orthology, which does not show that the pathway is active here.
Class: Metabolism > Metabolism of terpenoids and polyketides

dTDP-L-Rha biosynthesis, Glc-1P => dTDP-L-Rha (module M00793, complete in this genome):
1) D-Glucose 1-phosphate => dTDP-glucose. dTTP + D-Glucose 1-phosphate <=> Diphosphate + dTDP-glucose (R02328, EC 2.7.7.24). Catalysed by glucose-1-phosphate thymidylyltransferase: rfbA (HFP57_02565).
2) dTDP-glucose => dTDP-4-oxo-6-deoxy-D-glucose. dTDP-glucose <=> dTDP-4-oxo-6-deoxy-D-glucose + H2O (R06513, EC 4.2.1.46). Catalysed by dTDP-glucose 4,6-dehydratase: rfbB (HFP57_02550).
3) dTDP-4-oxo-6-deoxy-D-glucose <=> dTDP-4-dehydro-beta-L-rhamnose (R06514, EC 5.1.3.13). Catalysed by dTDP-4-dehydrorhamnose 3,5-epimerase: rfbC (HFP57_02560), HFP57_09510.
4) dTDP-4-dehydro-beta-L-rhamnose => dTDP-L-rhamnose. dTDP-L-rhamnose + NADP+ <=> dTDP-4-dehydro-beta-L-rhamnose + NADPH + H+ (R02777, EC 1.1.1.133). Catalysed by dTDP-4-dehydrorhamnose reductase: rfbD (HFP57_02555).

Modules complete in this genome:
dTDP-L-Rha biosynthesis, Glc-1P => dTDP-L-Rha (M00793)
